Propanoate degradation in Micromonospora endophytica

Class: Organic acid metabolism. Proteins placed by automatic annotation (unreviewed entries).

Member: aconitate hydratase (EC 4.2.1.3). Genes: acnA (C1I93_17860, A0A2W2D8Y6)
  citrate = D-threo-isocitrate [RHEA:10336]
Member: 3-isopropylmalate dehydratase (EC 4.2.1.33). Genes: leuC (C1I93_11890, A0A2W2CVU7)
  (2R,3S)-3-isopropylmalate = (2S)-2-isopropylmalate [RHEA:32287]
